African trypanosomiasis - Neophocaena asiaeorientalis asiaeorientalis (Yangtze finless porpoise)
KEGG pathway nasi05143
Organism: Neophocaena asiaeorientalis asiaeorientalis (Yangtze finless porpoise) (Eukaryotes > Animals > Mammals > Artiodactyla)
Derived from the reference map by orthology, which does not show that the pathway is active here.
Class: Human Diseases > Infectious disease: parasitic

Interactions and regulation (reference wiring, genes placed by orthology)
- Key: -> activation, -| inhibition, => induced expression, =| repressed expression, --- binding, -+- dissociation, ..> indirect effect, -/- lost interaction, ... state change.
- TNF => VCAM1; SELE; ICAM1
- FASLG -> FAS (binding/association)
- 112400529 [TLR9] -> MYD88
- THOP1 -| KNG1
- IFNG => ICAM1; IDO1/IDO2
- F2RL1 -> 112395611 [GNAQ]
- 112395611 [GNAQ] -> PLCB2 group (PLCB2, PLCB3, PLCB1, PLCB4) (indirect effect)
- PLCB2 group -> PRKCA/PRKCB/PRKCG (indirect effect) via Calcium cation

Genes
- IDO1 (112413103): indoleamine 2,3-dioxygenase [K00463; EC 1.13.11.52]
- IDO2 (112413205): indoleamine 2,3-dioxygenase [K00463; EC 1.13.11.52]
- THOP1 (112396373): thimet oligopeptidase [K01392; EC 3.4.24.15]
- PRKCA (112410312): protein kinase C alpha type [K02677; EC 2.7.11.13]
- TNF (112395421): tumor necrosis factor [K03156]
- KNG1 (112415692): kininogen-1 isoform X1 [K03898]
- F2RL1 (112391430): proteinase-activated receptor 2 [K04234]
- FASLG (112391613): tumor necrosis factor ligand superfamily member 6 [K04389]
- FAS (112399577): tumor necrosis factor receptor superfamily member 6 isoform X1 [K04390]
- IL1B (112398981): interleukin-1 beta [K04519]
- 112395611: guanine nucleotide-binding protein G(q) subunit alpha [K04634]
- IFNG (112394138): interferon gamma [K04687]
- MYD88 (112407416): myeloid differentiation primary response protein MyD88 [K04729]
- IL6 (112395338): interleukin-6 [K05405]
- IL12A (112406240): interleukin-12 subunit alpha [K05406]
- IL12B (112415192): interleukin-12 subunit beta [K05425]
- IL10 (112403503): interleukin-10 [K05443]
- IL18 (112405739): interleukin 18 [K05482]
- PLCB2 (112391181): 1-phosphatidylinositol 4,5-bisphosphate phosphodiesterase beta-2 isoform X1 [K05858; EC 3.1.4.11]
- PLCB3 (112402291): 1-phosphatidylinositol 4,5-bisphosphate phosphodiesterase beta-3 [K05858; EC 3.1.4.11]
- PLCB1 (112412530): 1-phosphatidylinositol 4,5-bisphosphate phosphodiesterase beta-1 [K05858; EC 3.1.4.11]
- PLCB4 (112412538): 1-phosphatidylinositol 4,5-bisphosphate phosphodiesterase beta-4 [K05858; EC 3.1.4.11]
- LAMA4 (112396971): laminin subunit alpha-4 isoform X1 [K06241]
- ICAM1 (112400273): intercellular adhesion molecule 1 [K06490]
- SELE (112398046): E-selectin isoform X1 [K06494]
- VCAM1 (112403700): vascular cell adhesion protein 1 [K06527]
- APOA1 (112403983): apolipoprotein A-I [K08757]
- 112400529: toll-like receptor 9 isoform X1 [K10161]
- NPPA (112402761): natriuretic peptide A [K12334]
- 112392006: hemoglobin subunit alpha [K13822]
- 112409503: hemoglobin subunit alpha [K13822]
- 112409551: hemoglobin subunit alpha [K13822]
- 112392019: hemoglobin subunit beta [K13823]
- PRKCB (112399411): protein kinase C beta type isoform X1 [K19662; EC 2.7.11.13]
- PRKCG (112397907): protein kinase C gamma type [K19663; EC 2.7.11.13]
